Organism: Oryza sativa Japonica Group
Source: MapMan bin assignment (MapMan store resource 541)

Genes assigned to this bin (2):
- LOC4346016 (cyclin-dependent kinase B2-1-like)
- LOC9269568 (cyclin-dependent kinase B1-1-like)

MapMan bin: Protein modification > phosphorylation > CMGC protein kinase superfamily > CDK protein kinase families > protein kinase (CDKB)
Identifier: 18.4.3.1.2
Parent bin: Protein modification > phosphorylation > CMGC protein kinase superfamily > CDK protein kinase families
